Organism: Tripterygium wilfordii
Source: MapMan bin assignment (PLAZA 5.0)

Genes assigned to this bin (2):
- TWI23G0341
- TWI56G0683

MapMan bin: Phytohormone action > jasmonic acid > conjugation and degradation > jasmonoyl-amino acid hydroxylase
Identifier: 11.7.3.4
Parent bin: Phytohormone action > jasmonic acid > conjugation and degradation
